A KEGG organism pathway
Organism: Cucurbita maxima (winter squash) (Eukaryotes > Plants > Eudicots > Cucumber family)
The steps and any description are KEGG's general ones. This genome's genes are matched to them by orthology.

Reaction sequence 1 (genes listed for only part of it):
Step 1: (S)-2,3-Epoxysqualene <=> Cycloartenol (R03200, EC 5.4.99.8). Catalysed by cycloartenol synthase: 111494351.
Step 2: Cycloartenol => 24-Methylidenecycloartanol. Cycloartenol + S-Adenosyl-L-methionine <=> 24-Methylidenecycloartanol + S-Adenosyl-L-homocysteine (R07481, EC 2.1.1.41). Catalysed by sterol 24-C-methyltransferase: 111481504, 111481505, 111493094.
Step 3: 24-Methylidenecycloartanol => 3beta-Hydroxy-4beta,14alpha-dimethyl-9beta,19-cyclo-5alpha-ergost-24(24(1))-en-4alpha-carboxylate. 24-Methylidenecycloartanol + 6 Ferrocytochrome b5 + 3 Oxygen + 6 H+ <=> 3beta-Hydroxy-4beta,14alpha-dimethyl-9beta,19-cyclo-5alpha-ergost-24(24(1))-en-4alpha-carboxylate + 6 Ferricytochrome b5 + 4 H2O (R12377, EC 1.14.18.10). Catalysed by plant 4,4-dimethylsterol C-4alpha-methyl-monooxygenase: 111465081, 111498458.
Step 4: 3beta-Hydroxy-4beta,14alpha-dimethyl-9beta,19-cyclo-5alpha-ergost-24(24(1))-en-4alpha-carboxylate => Cycloeucalenone. 3beta-Hydroxy-4beta,14alpha-dimethyl-9beta,19-cyclo-5alpha-ergost-24(24(1))-en-4alpha-carboxylate + NAD+ <=> Cycloeucalenone + NADH + CO2 + H+ (R12371, EC 1.1.1.418). Catalysed by plant 3beta-hydroxysteroid-4alpha-carboxylate 3-dehydrogenase: 111493953, 111470875.
Step 5: Cycloeucalenone => Cycloeucalenol. Reaction R12399. No gene is listed for this step.
Step 6: Cycloeucalenol <=> Obtusifoliol (R03775, EC 5.5.1.9). Catalysed by cycloeucalenol cycloisomerase: 111495263, 111490163.
Step 7: Obtusifoliol => 4alpha-Methyl-5alpha-ergosta-8,14,24(28)-trien-3beta-ol. Obtusifoliol + 3 [Reduced NADPH---hemoprotein reductase] + 3 Oxygen <=> 4alpha-Methyl-5alpha-ergosta-8,14,24(28)-trien-3beta-ol + Formate + 3 [Oxidized NADPH---hemoprotein reductase] + 4 H2O (R05731, EC 1.14.14.154). Catalysed by sterol 14alpha-demethylase: 111480132, 111470769.
Step 8: 4alpha-Methyl-5alpha-ergosta-8,14,24(28)-trien-3beta-ol => 4alpha-Methylfecosterol. 4alpha-Methyl-5alpha-ergosta-8,14,24(28)-trien-3beta-ol + NADPH + H+ <=> 4alpha-Methylfecosterol + NADP+ (R07483, EC 1.3.1.70). Catalysed by Delta14-sterol reductase: 111498711, 111481674.
Step 9: 4alpha-Methylfecosterol <=> 24-Methylenelophenol (R07484, EC 5.3.3.5). Catalysed by cholestenol Delta-isomerase: 111479580.
Step 10: 24-Methylenelophenol => 24-Ethylidenelophenol. S-Adenosyl-L-methionine + 24-Methylenelophenol <=> S-Adenosyl-L-homocysteine + 24-Ethylidenelophenol (R05776, EC 2.1.1.143). Catalysed by 24-methylenesterol C-methyltransferase: 111476770.
Step 11: 24-Ethylidenelophenol => 4alpha-Carboxy-stigmasta-7,24(24(1))-dien-3beta-ol. 24-Ethylidenelophenol + 6 Ferrocytochrome b5 + 3 Oxygen + 6 H+ <=> 4alpha-Carboxy-stigmasta-7,24(24(1))-dien-3beta-ol + 6 Ferricytochrome b5 + 4 H2O (R12379, EC 1.14.18.11). Catalysed by plant 4alpha-monomethylsterol monooxygenase: 111492998, 111469499.
Step 12: 4alpha-Carboxy-stigmasta-7,24(24(1))-dien-3beta-ol => Avenastenone. 4alpha-Carboxy-stigmasta-7,24(24(1))-dien-3beta-ol + NAD+ <=> Avenastenone + NADH + CO2 + H+ (R12376, EC 1.1.1.418). Catalysed by plant 3beta-hydroxysteroid-4alpha-carboxylate 3-dehydrogenase: 111493953, 111470875.
Step 13: Avenastenone => Delta7-Avenasterol. Reaction R12401. No gene is listed for this step.
Step 14: Delta7-Avenasterol => 5-Dehydroavenasterol. Delta7-Avenasterol + 2 Ferrocytochrome b5 + Oxygen + 2 H+ <=> 5-Dehydroavenasterol + 2 Ferricytochrome b5 + 2 H2O (R07486, EC 1.14.19.20). Catalysed by Delta7-sterol 5-desaturase: 111479986, 111492934.
Step 15: 5-Dehydroavenasterol <=> Isofucosterol (R07487, EC 1.3.1.21). Catalysed by 7-dehydrocholesterol reductase: 111494288.
Step 16: Isofucosterol => beta-Sitosterol. Isofucosterol + NADPH + H+ <=> beta-Sitosterol + NADP+ (R07488, EC 1.3.1.-). Catalysed by Delta24-sterol reductase: 111493057, 111488060, 111497787.
Step 17: From the product of step 9: 24-Methylenelophenol => 3beta-Hydroxyergosta-7,24(24(1))-dien-4alpha-carboxylate. 24-Methylenelophenol + 6 Ferrocytochrome b5 + 3 Oxygen + 6 H+ <=> 3beta-Hydroxyergosta-7,24(24(1))-dien-4alpha-carboxylate + 6 Ferricytochrome b5 + 4 H2O (R12378, EC 1.14.18.11). Catalysed by plant 4alpha-monomethylsterol monooxygenase: 111492998, 111469499.
Step 18: 3beta-Hydroxyergosta-7,24(24(1))-dien-4alpha-carboxylate => Episterone. 3beta-Hydroxyergosta-7,24(24(1))-dien-4alpha-carboxylate + NAD+ <=> Episterone + NADH + CO2 + H+ (R12375, EC 1.1.1.418). Catalysed by plant 3beta-hydroxysteroid-4alpha-carboxylate 3-dehydrogenase: 111493953, 111470875.
Step 19: Episterone => Episterol. Reaction R12400. No gene is listed for this step.
Step 20: Episterol => 5-Dehydroepisterol. Episterol + 2 Ferrocytochrome b5 + Oxygen + 2 H+ <=> 5-Dehydroepisterol + 2 Ferricytochrome b5 + 2 H2O (R07491, EC 1.14.19.20). Catalysed by Delta7-sterol 5-desaturase: 111479986, 111492934.
Step 21: 5-Dehydroepisterol <=> 24-Methylenecholesterol (R07492, EC 1.3.1.21). Catalysed by 7-dehydrocholesterol reductase: 111494288.
Step 22: 24-Methylenecholesterol => Campesterol. 24-Methylenecholesterol + NADPH + H+ <=> Campesterol + NADP+ (R07493, EC 1.3.1.-). Catalysed by Delta24-sterol reductase: 111493057, 111488060, 111497787.

Reaction sequence 2 (genes listed for only part of it):
Step 1: trans,trans-Farnesyl diphosphate => Presqualene diphosphate. 2 trans,trans-Farnesyl diphosphate <=> Diphosphate + Presqualene diphosphate (R00702, EC 2.5.1.21). Catalysed by farnesyl-diphosphate farnesyltransferase: 111499841, 111484252.
Step 2: Presqualene diphosphate => Squalene. Presqualene diphosphate + NADPH + H+ <=> Diphosphate + Squalene + NADP+ (R02872, EC 2.5.1.21). Catalysed by farnesyl-diphosphate farnesyltransferase: 111499841, 111484252.
Step 3: Squalene => (S)-2,3-Epoxysqualene. Squalene + Oxygen + [Reduced NADPH---hemoprotein reductase] <=> (S)-2,3-Epoxysqualene + [Oxidized NADPH---hemoprotein reductase] + H2O (R02874, EC 1.14.14.17). Catalysed by squalene monooxygenase: 111471032, 111491959, 111496410, 111481205.
Step 4: (S)-2,3-Epoxysqualene => Lanosterol. Reaction R03199. No gene is listed for this step.
Step 5: Lanosterol => 4,4-Dimethyl-5alpha-cholesta-8,14,24-trien-3beta-ol. Lanosterol + 3 [Reduced NADPH---hemoprotein reductase] + 3 Oxygen <=> 4,4-Dimethyl-5alpha-cholesta-8,14,24-trien-3beta-ol + Formate + 3 [Oxidized NADPH---hemoprotein reductase] + 4 H2O (R05640, EC 1.14.14.154). Catalysed by sterol 14alpha-demethylase: 111480132, 111470769.
Step 6: 4,4-Dimethyl-5alpha-cholesta-8,14,24-trien-3beta-ol => 14-Demethyllanosterol. 14-Demethyllanosterol + NADP+ <=> 4,4-Dimethyl-5alpha-cholesta-8,14,24-trien-3beta-ol + NADPH + H+ (R05639, EC 1.3.1.70). Catalysed by Delta14-sterol reductase: 111498711, 111481674.
Step 7: 14-Demethyllanosterol => 4alpha-Methylzymosterol-4-carboxylate. Reaction R07509. No gene is listed for this step.
Step 8: 4alpha-Methylzymosterol-4-carboxylate => 3-Keto-4-methylzymosterol. Reaction R07494. No gene is listed for this step.
Step 9: 3-Keto-4-methylzymosterol => 4alpha-Methylzymosterol. Reaction R07495. No gene is listed for this step.
Step 10: 4alpha-Methylzymosterol => 4alpha-Carboxy-5alpha-cholesta-8,24-dien-3beta-ol. Reaction R12403. No gene is listed for this step.
Step 11: 4alpha-Carboxy-5alpha-cholesta-8,24-dien-3beta-ol => Zymosterone. Reaction R12404. No gene is listed for this step.
Step 12: Zymosterone => Zymosterol. Reaction R12405. No gene is listed for this step.
Step 13: Zymosterol <=> 5alpha-Cholest-8-en-3beta-ol. Zymosterol + NADPH + H+ <=> 5alpha-Cholest-8-en-3beta-ol + NADP+ (R07498, EC 1.3.1.72). Catalysed by Delta24-sterol reductase: 111493057, 111488060, 111497787.
Step 14: 5alpha-Cholest-8-en-3beta-ol => Lathosterol. Lathosterol <=> 5alpha-Cholest-8-en-3beta-ol (R03353, EC 5.3.3.5). Catalysed by cholestenol Delta-isomerase: 111479580.
Step 15: Lathosterol => 7-Dehydrocholesterol. Lathosterol + 2 Ferrocytochrome b5 + Oxygen + 2 H+ <=> 7-Dehydrocholesterol + 2 Ferricytochrome b5 + 2 H2O (R07215, EC 1.14.19.20). Catalysed by Delta7-sterol 5-desaturase: 111479986, 111492934.
Step 16: 7-Dehydrocholesterol => Cholesterol. Cholesterol + NAD+ <=> 7-Dehydrocholesterol + NADH + H+ (R01451, EC 1.3.1.21). Catalysed by 7-dehydrocholesterol reductase: 111494288. Alternatively: Cholesterol + NADP+ <=> 7-Dehydrocholesterol + NADPH + H+ (R01456, EC 1.3.1.21). Catalysed by 7-dehydrocholesterol reductase: 111494288.

Further reactions:
Zymosterol => Fecosterol. S-Adenosyl-L-methionine + Zymosterol <=> S-Adenosyl-L-homocysteine + Fecosterol (R04427, EC 2.1.1.41). Catalysed by sterol 24-C-methyltransferase: 111481504, 111481505, 111493094.
beta-Sitosterol => Stigmasterol. beta-Sitosterol + NADPH + H+ + Oxygen <=> Stigmasterol + NADP+ + 2 H2O (R07489, EC 1.14.19.41). Catalysed by sterol 22-desaturase: 111478743, 111496674.
Episterol => 5,7,24(28)-Ergostatrienol. Episterol + 2 Ferrocytochrome b5 + Oxygen + 2 H+ <=> 5,7,24(28)-Ergostatrienol + 2 Ferricytochrome b5 + 2 H2O (R07505). Catalysed by Delta7-sterol 5-desaturase: 111479986, 111492934.
24-Methylenecholesterol => 24-epi-Campesterol. 24-Methylenecholesterol + NADPH + H+ <=> 24-epi-Campesterol + NADP+ (R11096, EC 1.3.1.-). Catalysed by Delta24-sterol reductase: 111493057, 111488060, 111497787.
24-epi-Campesterol => Brassicasterol. 24-epi-Campesterol + NADPH + H+ + Oxygen <=> Brassicasterol + NADP+ + 2 H2O (R11097, EC 1.14.19.41). Catalysed by sterol 22-desaturase: 111478743, 111496674.
Lanosterol <=> 24,25-Dihydrolanosterol. Lanosterol + NADPH + H+ <=> 24,25-Dihydrolanosterol + NADP+ (R03689, EC 1.3.1.72). Catalysed by Delta24-sterol reductase: 111493057, 111488060, 111497787.
Lanosterol => 4,4-Dimethyl-5alpha-cholesta-8,14,24-trien-3beta-ol. Lanosterol + 6 Reduced ferredoxin + 6 H+ + 3 Oxygen <=> 4,4-Dimethyl-5alpha-cholesta-8,14,24-trien-3beta-ol + Formate + 6 Oxidized ferredoxin + 4 H2O (R12323, EC 1.14.15.36). Catalysed by sterol 14alpha-demethylase: 111480132, 111470769.
14-Demethyllanosterol <=> 4,4-Dimethyl-5alpha-cholesta-8-en-3beta-ol. 14-Demethyllanosterol + NADPH + H+ <=> 4,4-Dimethyl-5alpha-cholesta-8-en-3beta-ol + NADP+ (R07499, EC 1.3.1.72). Catalysed by Delta24-sterol reductase: 111493057, 111488060, 111497787.
Zymosterol <=> 5alpha-Cholesta-7,24-dien-3beta-ol (R04804, EC 5.3.3.5). Catalysed by cholestenol Delta-isomerase: 111479580.
7-Dehydrodesmosterol <=> 7-Dehydrocholesterol. 7-Dehydrodesmosterol + NADPH + H+ <=> 7-Dehydrocholesterol + NADP+ (R07507, EC 1.3.1.72). Catalysed by Delta24-sterol reductase: 111493057, 111488060, 111497787.
Lathosterol <=> 5alpha-Cholesta-7,24-dien-3beta-ol. Lathosterol + NADP+ <=> 5alpha-Cholesta-7,24-dien-3beta-ol + NADPH + H+ (R05703, EC 1.3.1.72). Catalysed by Delta24-sterol reductase: 111493057, 111488060, 111497787.
Cholesterol <=> Desmosterol. Cholesterol + NADP+ <=> Desmosterol + H+ + NADPH (R01457, EC 1.3.1.72). Catalysed by Delta24-sterol reductase: 111493057, 111488060, 111497787.
Cholesterol ester => Cholesterol. Cholesterol ester + H2O <=> Cholesterol + Fatty acid (R01462, EC 3.1.1.13). Catalysed by lysosomal acid lipase/cholesteryl ester hydrolase: 111470951, 111469665; TAG lipase / steryl ester hydrolase / phospholipase A2 / LPA acyltransferase: 111465930, 111467158.

This pathway is Steroid biosynthesis - Cucurbita maxima (winter squash).
KEGG pathway cmax00100
Class: Metabolism > Lipid metabolism

Modules complete in this genome:
Phytosterol biosynthesis, squalene 2,3-epoxide => campesterol/sitosterol (M00917)
